A KEGG organism pathway
Organism: Acinetobacter cumulans (Prokaryotes > Bacteria > other Gammaproteobacteria > Acinetobacter)
Genes are placed on KEGG's reference pathway by orthology. The organism may not use every step.

## Interactions and regulation (reference wiring, genes placed by orthology)
Key: -> activation, -| inhibition, => induced expression, =| repressed expression, --- binding, -+- dissociation, ..> indirect effect, -/- lost interaction, ... state change.
C9E88_007730 [acrA] group (C9E88_007730 [acrA], C9E88_011850 [acrA], C9E88_015925 [acrA], C9E88_17060 [acrA]) --- C9E88_007725 [acrB] group (C9E88_007725 [acrB], C9E88_011855 [acrB], C9E88_015930 [acrB], C9E88_016375 [acrB], C9E88_17055 [acrB], C9E88_17445 [acrB])
the complex of C9E88_007730 [acrA] group + C9E88_007725 [acrB] group --- C9E88_002850 [tolC]/C9E88_015255 [tolC]
lpxA -> KDO2-lipid A

## Genes
C9E88_016040: phosphoethanolamine--lipid
C9E88_16945: phosphoethanolamine--lipid
C9E88_014905: Do family serine endopeptidase [K04771; EC 3.4.21.107]
C9E88_004565: thioredoxin domain-containing protein [K03673; EC 1.8.4.15]
C9E88_004185: peptidylprolyl isomerase
C9E88_007730: efflux RND transporter periplasmic adaptor subunit [K03585]
C9E88_011850: efflux RND transporter periplasmic adaptor subunit [K03585]
C9E88_015925: efflux RND transporter periplasmic adaptor subunit [K03585]
C9E88_17060: efflux RND transporter periplasmic adaptor subunit [K03585]
C9E88_007725: MMPL family transporter [K18138]
C9E88_011855: MMPL family transporter [K18138]
C9E88_015930: efflux RND transporter permease subunit [K18138]
C9E88_016375: multidrug efflux RND transporter permease subunit [K18138]
C9E88_17055: efflux RND transporter permease subunit [K18138]
C9E88_17445: multidrug efflux RND transporter permease subunit [K18138]
C9E88_002850: TolC family outer membrane protein [K12340]
C9E88_015255: TolC family protein [K12340]
lpxA (C9E88_010605): acyl-ACP--UDP-N-acetylglucosamine O-acyltransferase [K00677; EC 2.3.1.129]

The pathway described above: Cationic antimicrobial peptide (CAMP) resistance - Acinetobacter cumulans
KEGG pathway acum01503
Class: Human Diseases > Drug resistance: antimicrobial

Cationic antimicrobial peptides (CAMPs) play an important role in host defense against microbial infection and are key components of the innate immune response. These are found among all classes of life ranging from prokaryotes to humans. In addition to the natural peptides, thousands of synthetic variants have been produced. CAMPs weaken the integrity of the bacterial inner and outer membranes and subsequently kill bacterial cells. On the other hand, bacteria have developed a number of mechanisms against CAMPs. These resistance mechanisms include decreased affinity to CAMPs by substitution of anionic cell surface constituents with cationic molecules; biosynthesis and crosslinking of cell envelope components; external trapping mechanisms that bind or neutralize the CAMPs by direct secretion of proteins, or the release of CAMPs binding molecules from the host cell surface; membrane efflux pumps; and production of peptidases.
